DNA damage response > homologous recombination repair (HR) > BRCC DNA-damage response complex > component BRCC36
Sorghum bicolor, MapMan bin assignment (PLAZA 5.0)

Identifier: 14.3.2.2
Parent bin: DNA damage response > homologous recombination repair (HR) > BRCC DNA-damage response complex

Genes assigned to this bin (1):
- LOC8068998 (lys-63-specific deubiquitinase BRCC36)
